NADH dehydrogenase in Dyella thiooxydans ATSB10

Genome GCF_001641285.1 (Gammaproteobacteria); 14 of 15 orthologous groups present.

- NuoB, NADH:ubiquinone oxidoreductase 20 kD subunit (chain B) or related Fe-S oxidoreductase (COG0377; EC 7.1.1.2): ATSB10_RS02740 (WP_026107339.1, 185 aa)
- NuoD, NADH:ubiquinone oxidoreductase 49 kD subunit (chain D) (COG0649; EC 7.1.1.2): ATSB10_RS02750 (WP_017462253.1, 418 aa)
- NuoK, NADH:ubiquinone oxidoreductase subunit 11 or 4L (chain K) (COG0713; EC 7.1.1.2): ATSB10_RS02785 (WP_017462246.1, 101 aa)
- NuoA, NADH:ubiquinone oxidoreductase subunit 3 (chain A) (COG0838; EC 7.1.1.2): ATSB10_RS02735 (WP_017462256.1, 118 aa)
- NuoJ, NADH:ubiquinone oxidoreductase subunit 6 (chain J) (COG0839; EC 7.1.1.2): ATSB10_RS02780 (WP_063670332.1, 218 aa)
- NuoC, NADH:ubiquinone oxidoreductase 27 kD subunit (chain C) (COG0852; EC 7.1.1.2): ATSB10_RS02745 (WP_063670327.1, 242 aa)
- NuoH, NADH:ubiquinone oxidoreductase subunit 1 (chain H) (COG1005; EC 7.1.1.2): ATSB10_RS02770 (WP_063670331.1, 342 aa)
- NuoN, NADH:ubiquinone oxidoreductase subunit 2 (chain N) (COG1007; EC 7.1.1.2): ATSB10_RS02800 (WP_063670335.1, 484 aa)
- NuoM, NADH:ubiquinone oxidoreductase subunit 4 (chain M) (COG1008; EC 7.1.1.2): ATSB10_RS02795 (WP_063670334.1, 502 aa)
- NuoL, Membrane H+-translocase/NADH:ubiquinone oxidoreductase subunit 5 (chain L)/Multisubunit Na+/H+ antiporter, MnhA subunit (COG1009; EC 7.1.1.2): ATSB10_RS02790 (WP_063670333.1, 680 aa), ATSB10_RS15635 (WP_063673664.1, 525 aa)
- NuoG, NADH dehydrogenase/NADH:ubiquinone oxidoreductase 75 kD subunit (chain G) (COG1034; EC 7.1.1.2): ATSB10_RS02765 (WP_063670330.1, 775 aa)
- NuoI, Formate hydrogenlyase subunit 6/NADH:ubiquinone oxidoreductase 23 kD subunit (chain I) (COG1143; EC 7.1.1.2): ATSB10_RS00420 (WP_063669918.1, 86 aa), ATSB10_RS02775 (WP_017462248.1, 163 aa)
- NuoF, NADH:ubiquinone oxidoreductase, NADH-binding 51 kD subunit (chain F) (COG1894; EC 7.1.1.2): ATSB10_RS02760 (WP_063670329.1, 447 aa), ATSB10_RS15880 (WP_063673706.1, 512 aa)
- NuoE, NADH:ubiquinone oxidoreductase 24 kD subunit (chain E) (COG1905; EC 7.1.1.2): ATSB10_RS02755 (WP_063670328.1, 175 aa), ATSB10_RS15885 (WP_205631067.1, 173 aa)
Not found in this genome: NDUFA12 (COG3761)
